Pathway: Pyruvate metabolism - Leptospirillum sp. Group II
KEGG pathway leg00620
Organism: Leptospirillum sp. Group II (Prokaryotes > Bacteria > Nitrospirota > Leptospirillum)
Derived from the reference map by orthology, which does not show that the pathway is active here.
Class: Metabolism > Carbohydrate metabolism

## CAM (Crassulacean acid metabolism), dark (module M00168, complete in this genome)
1. Phosphoenolpyruvate + CO2 => Oxaloacetate. Orthophosphate + Oxaloacetate <=> H2O + Phosphoenolpyruvate + CO2 (R00345, EC 4.1.1.31). Catalysed by phosphoenolpyruvate carboxylase: ABH19_13370.
2. Oxaloacetate <=> (S)-Malate. (S)-Malate + NAD+ <=> Oxaloacetate + NADH + H+ (R00342, EC 1.1.1.37). Catalysed by malate dehydrogenase: ABH19_07990.

## Further reactions
  Pyruvate <=> Acetyl-CoA. 2 Reduced ferredoxin + Acetyl-CoA + CO2 + 2 H+ <=> 2 Oxidized ferredoxin + Pyruvate + CoA (R01196, EC 1.2.7.1). Catalysed by pyruvate ferredoxin oxidoreductase alpha subunit: ABH19_13180, ABH19_13205; pyruvate ferredoxin oxidoreductase beta subunit: ABH19_13175, ABH19_13200; pyruvate ferredoxin oxidoreductase gamma subunit: ABH19_13170, ABH19_13195.
  Enzyme N6-(dihydrolipoyl)lysine <=> Enzyme N6-(lipoyl)lysine. Enzyme N6-(dihydrolipoyl)lysine + NAD+ <=> Enzyme N6-(lipoyl)lysine + NADH + H+ (R07618, EC 1.8.1.4). Catalysed by dihydrolipoyl dehydrogenase: ABH19_00805, ABH19_06860.
  Acetyl phosphate <=> Acetate. ATP + Acetate <=> ADP + Acetyl phosphate (R00315, EC 2.7.2.1). Catalysed by acetate kinase: ABH19_06920.
  Pyruvate <=> Phosphoenolpyruvate. ATP + Pyruvate + H2O <=> AMP + Phosphoenolpyruvate + Orthophosphate (R00199, EC 2.7.9.2). Catalysed by pyruvate, water dikinase: ABH19_11360.
  Acetyl phosphate => Acetate. Acetyl phosphate + H2O <=> Acetate + Orthophosphate (R00317, EC 3.6.1.7). Catalysed by acylphosphatase: ABH19_05735.
  Acetate <=> Acetyl adenylate. ATP + Acetate <=> Diphosphate + Acetyl adenylate (R00316, EC 6.2.1.1). Catalysed by acetyl-CoA synthetase: ABH19_00495.
  Acetyl adenylate <=> Acetyl-CoA. Acetyl adenylate + CoA <=> AMP + Acetyl-CoA (R00236, EC 6.2.1.1). Catalysed by acetyl-CoA synthetase: ABH19_00495.
  Acetyl-CoA => Malonyl-CoA. ATP + Acetyl-CoA + HCO3- <=> ADP + Orthophosphate + Malonyl-CoA (R00742, EC 6.4.1.2). Catalysed by acetyl-CoA carboxylase, biotin carboxylase subunit: ABH19_05510; acetyl-CoA carboxylase carboxyl transferase subunit alpha: ABH19_06345; acetyl-CoA carboxylase carboxyl transferase subunit beta: ABH19_10250; acetyl-CoA carboxylase biotin carboxyl carrier protein: ABH19_05515.
  Acetyl-CoA => alpha-Isopropylmalate. alpha-Isopropylmalate + CoA <=> Acetyl-CoA + 3-Methyl-2-oxobutanoic acid + H2O (R01213, EC 2.3.3.13). Catalysed by 2-isopropylmalate synthase: ABH19_07020.
  (S)-Malate <=> Fumarate. (S)-Malate <=> Fumarate + H2O (R01082, EC 4.2.1.2). Catalysed by fumarate hydratase, class II: fumC (ABH19_05725).
  Ethanol <=> Acetaldehyde. Ethanol + NADP+ <=> Acetaldehyde + NADPH + H+ (R00746, EC 1.1.1.2). Catalysed by alcohol dehydrogenase (NADP+): ABH19_03490.
  Ethanol <=> Acetaldehyde. Ethanol + NAD+ <=> Acetaldehyde + NADH + H+ (R00754, EC 1.1.1.1). Catalysed by alcohol dehydrogenase, propanol-preferring: ABH19_02040.
  (R)-S-Lactoylglutathione => (R)-Lactate. (R)-S-Lactoylglutathione + H2O <=> Glutathione + (R)-Lactate (R01736, EC 3.1.2.6). Catalysed by hydroxyacylglutathione hydrolase: ABH19_00420.

## Modules complete in this genome
  CAM (Crassulacean acid metabolism), dark (M00168)
